GDP-alpha-D-mannose biosynthesis in Prodigiosinella confusarubida

Class: Nucleotide-sugar biosynthesis. Proteins placed by automatic annotation (unreviewed entries).

Sub-pathway: GDP-alpha-D-mannose from alpha-D-mannose 1-phosphate (GTP route)
Step 1 of 1: mannose-1-phosphate guanylyltransferase (EC 2.7.7.13). Genes: Ser39006_009865 (A0A2I5T6C7), Ser39006_021655 (A0A2I5TC65)
  alpha-D-mannose 1-phosphate + GTP + H(+) = GDP-alpha-D-mannose + diphosphate [RHEA:15229]
